Trehalose biosynthesis in Neomoorella glycerini

Class: Glycan biosynthesis. Proteins placed by automatic annotation (unreviewed entries).

Member: trehalose-phosphatase (EC 3.1.3.12). Genes: otsB (MGLY_31700, A0A6I5ZVZ2)
  alpha,alpha-trehalose 6-phosphate + H2O = alpha,alpha-trehalose + phosphate [RHEA:23420]
